Pathway: Lipoic acid metabolism - Thalassospira sp. GO-4
KEGG pathway thgo00785
Organism: Thalassospira sp. GO-4 (Prokaryotes > Bacteria > Alphaproteobacteria > Thalassospira)
The steps and any description are KEGG's general ones. This genome's genes are matched to them by orthology.
Class: Metabolism > Metabolism of cofactors and vitamins

[Pyruvate oxidation, pyruvate => acetyl-CoA (module M00307, complete in this genome)]
(1) Pyruvate + Thiamin diphosphate => 2-(alpha-Hydroxyethyl)thiamine diphosphate. Pyruvate + Thiamin diphosphate <=> 2-(alpha-Hydroxyethyl)thiamine diphosphate + CO2 (R00014, EC 1.2.4.1). Catalysed by pyruvate dehydrogenase E1 component subunit alpha: pdhA (M9H61_04725); pyruvate dehydrogenase E1 component subunit beta: M9H61_04720; pyruvate dehydrogenase E1 component: M9H61_16155.
(2) 2-(alpha-Hydroxyethyl)thiamine diphosphate + Enzyme N6-(lipoyl)lysine <=> [Dihydrolipoyllysine-residue acetyltransferase] S-acetyldihydrolipoyllysine + Thiamin diphosphate (R03270, EC 1.2.4.1). Catalysed by pyruvate dehydrogenase E1 component subunit alpha: pdhA; pyruvate dehydrogenase E1 component subunit beta: M9H61_04720; pyruvate dehydrogenase E1 component: M9H61_16155.
(3) [Dihydrolipoyllysine-residue acetyltransferase] S-acetyldihydrolipoyllysine => Acetyl-CoA + Enzyme N6-(dihydrolipoyl)lysine. Acetyl-CoA + Enzyme N6-(dihydrolipoyl)lysine <=> CoA + [Dihydrolipoyllysine-residue acetyltransferase] S-acetyldihydrolipoyllysine (R02569, EC 2.3.1.12). Catalysed by pyruvate dehydrogenase E2 component (dihydrolipoyllysine-residue acetyltransferase): M9H61_04715.
- Alternative to steps 1-3: Pyruvate => Acetyl-CoA. Pyruvate + CoA + NAD+ <=> Acetyl-CoA + CO2 + NADH + H+ (R00209, EC 1.2.1.104). Catalysed by pyruvate dehydrogenase E1 component subunit alpha: pdhA; pyruvate dehydrogenase E1 component subunit beta: M9H61_04720; pyruvate dehydrogenase E1 component: M9H61_16155; dihydrolipoyl dehydrogenase: lpdA (M9H61_04710), lpdA (M9H61_11805); pyruvate dehydrogenase E2 component (dihydrolipoyllysine-residue acetyltransferase): M9H61_04715.
(4) Enzyme N6-(dihydrolipoyl)lysine <=> Enzyme N6-(lipoyl)lysine. Enzyme N6-(dihydrolipoyl)lysine + NAD+ <=> Enzyme N6-(lipoyl)lysine + NADH + H+ (R07618, EC 1.8.1.4). Catalysed by dihydrolipoyl dehydrogenase: lpdA.

[Lipoic acid biosynthesis, plants and bacteria, octanoyl-ACP => dihydrolipoyl-E2/H (module M00881, complete in this genome)]
(1) Octanoyl-[acp] => [Lipoyl-carrier protein E2]-N6-octanoyl-L-lysine. Octanoyl-[acp] + Lipoyl-carrier protein E2 <=> [Lipoyl-carrier protein E2]-N6-octanoyl-L-lysine + Acyl-carrier protein (R12427, EC 2.3.1.181). Catalysed by lipoyl(octanoyl) transferase: lipB (M9H61_10050).
(2) [Lipoyl-carrier protein E2]-N6-octanoyl-L-lysine => Enzyme N6-(dihydrolipoyl)lysine. [Lipoyl-carrier protein E2]-N6-octanoyl-L-lysine + [Fe-S] cluster scaffold protein carrying a [4Fe-4S]2+ cluster + 2 S-Adenosyl-L-methionine + 2 Reduced [2Fe-2S] ferredoxin + 8 H+ <=> Enzyme N6-(dihydrolipoyl)lysine + [Fe-S] cluster scaffold protein + 2 Hydrogen sulfide + 4 Fe2+ + 2 L-Methionine + 2 5'-Deoxyadenosine + 2 Oxidized [2Fe-2S] ferredoxin (R12423, EC 2.8.1.8). Catalysed by lipoyl synthase: lipA (M9H61_04705).
(3) From the substrate of step 1: Octanoyl-[acp] => [Glycine cleavage system H]-N6-octanoyl-L-lysine. Octanoyl-[acp] + Glycine cleavage system H <=> [Glycine cleavage system H]-N6-octanoyl-L-lysine + Acyl-carrier protein (R12428, EC 2.3.1.181). Catalysed by lipoyl(octanoyl) transferase: lipB.
(4) [Glycine cleavage system H]-N6-octanoyl-L-lysine => Dihydrolipoylprotein. [Glycine cleavage system H]-N6-octanoyl-L-lysine + [Fe-S] cluster scaffold protein carrying a [4Fe-4S]2+ cluster + 2 S-Adenosyl-L-methionine + 2 Reduced [2Fe-2S] ferredoxin + 8 H+ <=> Dihydrolipoylprotein + [Fe-S] cluster scaffold protein + 2 Hydrogen sulfide + 4 Fe2+ + 2 L-Methionine + 2 5'-Deoxyadenosine + 2 Oxidized [2Fe-2S] ferredoxin (R12424, EC 2.8.1.8). Catalysed by lipoyl synthase: lipA.

[Glycine cleavage system (module M00621, complete in this genome)]
(1) Glycine + Lipoylprotein <=> [Protein]-S8-aminomethyldihydrolipoyllysine + CO2 (R03425, EC 1.4.4.2). Catalysed by glycine cleavage system P protein (glycine dehydrogenase) subunit 1: gcvPA (M9H61_16805); glycine cleavage system P protein (glycine dehydrogenase) subunit 2: gcvPB (M9H61_16810).
(2) [Protein]-S8-aminomethyldihydrolipoyllysine + Tetrahydrofolate <=> Dihydrolipoylprotein + 5,10-Methylenetetrahydrofolate + Ammonia (R04125, EC 2.1.2.10). Catalysed by glycine cleavage system T protein (aminomethyltransferase): gcvT (M9H61_16795).
(3) Dihydrolipoylprotein <=> Lipoylprotein. Dihydrolipoylprotein + NAD+ <=> Lipoylprotein + NADH + H+ (R03815, EC 1.8.1.4). Catalysed by dihydrolipoyl dehydrogenase: lpdA.
(4) From the substrate of step 2: Glycine + Tetrahydrofolate => Ammonia + 5,10-Methylenetetrahydrofolate. Glycine + Tetrahydrofolate + NAD+ <=> 5,10-Methylenetetrahydrofolate + Ammonia + CO2 + NADH + H+ (R01221, EC 1.4.1.27). Catalysed by glycine cleavage system P protein (glycine dehydrogenase) subunit 1: gcvPA; glycine cleavage system P protein (glycine dehydrogenase) subunit 2: gcvPB; dihydrolipoyl dehydrogenase: lpdA; glycine cleavage system T protein (aminomethyltransferase): gcvT; glycine cleavage system H protein: gcvH (M9H61_16800).

[Further reactions]
- 2-Oxoglutarate + Thiamin diphosphate => 3-Carboxy-1-hydroxypropyl-ThPP. 2-Oxoglutarate + Thiamin diphosphate <=> 3-Carboxy-1-hydroxypropyl-ThPP + CO2 (R00621, EC 1.2.4.2). Catalysed by 2-oxoglutarate dehydrogenase E1 component: M9H61_11795.
- 3-Carboxy-1-hydroxypropyl-ThPP + Enzyme N6-(lipoyl)lysine <=> [Dihydrolipoyllysine-residue succinyltransferase] S-succinyldihydrolipoyllysine + Thiamin diphosphate (R03316, EC 1.2.4.2). Catalysed by 2-oxoglutarate dehydrogenase E1 component: M9H61_11795.
- [Dihydrolipoyllysine-residue succinyltransferase] S-glutaryldihydrolipoyllysine => Enzyme N6-(dihydrolipoyl)lysine + Glutaryl-CoA. Glutaryl-CoA + Enzyme N6-(dihydrolipoyl)lysine <=> CoA + [Dihydrolipoyllysine-residue succinyltransferase] S-glutaryldihydrolipoyllysine (R02571, EC 2.3.1.61). Catalysed by 2-oxoglutarate dehydrogenase E2 component (dihydrolipoamide succinyltransferase): odhB (M9H61_11800).
- [Dihydrolipoyllysine-residue succinyltransferase] S-succinyldihydrolipoyllysine => Succinyl-CoA + Enzyme N6-(dihydrolipoyl)lysine. Succinyl-CoA + Enzyme N6-(dihydrolipoyl)lysine <=> CoA + [Dihydrolipoyllysine-residue succinyltransferase] S-succinyldihydrolipoyllysine (R02570, EC 2.3.1.61). Catalysed by 2-oxoglutarate dehydrogenase E2 component (dihydrolipoamide succinyltransferase): odhB.

[Modules complete in this genome]
- Glycine cleavage system (M00621)
- Pyruvate oxidation, pyruvate => acetyl-CoA (M00307)
- Lipoic acid biosynthesis, plants and bacteria, octanoyl-ACP => dihydrolipoyl-E2/H (M00881)
